Klebsiella quasivariicola KPN1705

Carbohydrate-active enzymes of this genome, by CAZy family (locus or protein name [GenBank protein]).
Taxonomy ID: 2026240
Lineage: cellular organisms; Bacteria; Pseudomonadati; Pseudomonadota; Gammaproteobacteria; Enterobacterales; Enterobacteriaceae; Klebsiella; Klebsiella pneumoniae complex
Glycoside Hydrolases (GH) in 71 proteins; GlycosylTransferases (GT) in 44 proteins; Polysaccharide Lyases (PL) in 1 proteins; Carbohydrate Esterases (CE) in 5 proteins; Carbohydrate-Binding Modules (CBM) in 11 proteins

GH1 (8): B8P98_19365 [ASV21302.1]; B8P98_05810 [ASV18842.1]; B8P98_04785 [ASV18653.1]; B8P98_08990 [ASV19415.1]; B8P98_12685 [ASV20073.1]; B8P98_05900 [ASV18859.1]; B8P98_07325 [ASV19113.1]; B8P98_04135 [ASV18539.1]
GH2 (2): B8P98_14430 (LacZ) [ASV20397.1]; B8P98_28390 (LacZ) [ASV23132.1]
GH3 (2): B8P98_17720 [ASV20997.1]; B8P98_09035 [ASV19423.1]
GH4 (7): B8P98_25670 [ASV22435.1]; B8P98_24850 [ASV22284.1]; B8P98_16170 [ASV20715.1]; B8P98_00490 [ASV17872.1]; B8P98_15800 [ASV20647.1]; B8P98_00080 [ASV17794.1]; B8P98_14010 [ASV20318.1]
GH5+CBM35 (1): B8P98_05805 [ASV18841.1]
GH8 (2): B8P98_29005 [ASV23228.1]; B8P98_01205 [ASV18001.1]
GH13 (4): B8P98_13330 [ASV20197.1]; B8P98_24840 (TreC) [ASV22282.1]; B8P98_00975 [ASV17962.1]; B8P98_10220 [ASV19632.1]
GH18 (1): B8P98_16335 [ASV20747.1]
GH20 (1): B8P98_24815 [ASV22277.1]
GH23 (8): B8P98_17295 [ASV20922.1]; B8P98_25985 [ASV22493.1]; B8P98_06985 [ASV19049.1]; B8P98_20830 [ASV21556.1]; B8P98_23865 [ASV22110.1]; B8P98_03865 [ASV18488.1]; B8P98_07610 [ASV19167.1]; B8P98_10835 (EmtA) [ASV19739.1]
GH23+CBM50+CBM50 (1): B8P98_22475 [ASV21856.1]
GH24 (3): B8P98_19105 [ASV21250.1]; B8P98_16800 [ASV22950.1]; B8P98_06605 [ASV18982.1]
GH31 (1): B8P98_00465 [ASV17868.1]
GH32 (1): B8P98_04725 [ASV22849.1]
GH36 (1): B8P98_27320 [ASV22717.1]
GH37 (2): B8P98_01270 (TreF) [ASV18014.1]; B8P98_10855 (TreA) [ASV19743.1]
GH39 (1): B8P98_09300 [ASV19471.1]
GH42 (2): B8P98_21395 [ASV21660.1]; B8P98_25070 [ASV22328.1]
GH43 (1): B8P98_23155 [ASV21980.1]
GH43+CBM91 (1): B8P98_24550 [ASV22233.1]
GH53 (1): B8P98_21400 [ASV21661.1]
GH77 (1): B8P98_01710 [ASV18097.1]
GH78 (2): B8P98_13405 [ASV20210.1]; B8P98_13070 [ASV20147.1]
GH102 (1): B8P98_05250 [ASV18740.1]
GH103 (1): B8P98_05985 [ASV18876.1]
GH104 (1): B8P98_17095 [ASV20886.1]
GH105 (1): B8P98_10375 [ASV19656.1]
GH186 (2): B8P98_17935 (MdoG) [ASV21038.1]; B8P98_12765 (MdoD) [ASV20088.1]
GHnc (6): B8P98_00985 [ASV17963.1]; B8P98_09970 [ASV19591.1]; B8P98_29985 (fragment) [ASV23478.1]; B8P98_28920 [ASV23217.1]; B8P98_29655 [ASV23397.1]; B8P98_17765 [ASV21006.1]
GT2 (11): B8P98_09385 [ASV19486.1]; B8P98_10550 [ASV19689.1]; B8P98_29025 (BcsA) [ASV23232.1]; B8P98_00730 [ASV17916.1]; B8P98_09330 [ASV19477.1]; B8P98_00740 [ASV17918.1]; B8P98_09395 [ASV19488.1]; B8P98_01395 [ASV18037.1]; B8P98_17930 [ASV21037.1]; B8P98_00805 [ASV17929.1]; B8P98_25605 (PgaC) [ASV22423.1]
GT4 (6): B8P98_00750 [ASV17920.1]; B8P98_09295 [ASV19470.1]; B8P98_09390 [ASV19487.1]; B8P98_00745 [ASV17919.1]; B8P98_09320 [ASV19475.1]; B8P98_09305 [ASV19472.1]
GT5 (1): B8P98_01655 [ASV18086.1]
GT9 (5): B8P98_00755 (RfaQ) [ASV17921.1]; B8P98_00780 [ASV17924.1]; B8P98_00785 [ASV17925.1]; B8P98_16470 [ASV20771.1]; B8P98_00765 (fragment) [ASV22819.1]
GT19 (1): B8P98_22630 [ASV21878.1]
GT20 (1): B8P98_10360 [ASV19653.1]
GT26 (1): B8P98_26810 [ASV22628.1]
GT28 (1): B8P98_23255 (MurG) [ASV22000.1]
GT30 (1): B8P98_00735 [ASV17917.1]
GT35 (3): B8P98_01660 [ASV18087.1]; B8P98_18270 [ASV21099.1]; B8P98_01705 [ASV18096.1]
GT51 (4): B8P98_01805 [ASV18114.1]; B8P98_07170 [ASV19084.1]; B8P98_22795 (MrcB) [ASV21911.1]; B8P98_02615 [ASV18263.1]
GT56 (1): B8P98_26820 [ASV22630.1]
GT73 (1): B8P98_00775 [ASV17923.1]
GT83 (1): B8P98_01410 [ASV18040.1]
GT111+GT8 (1): B8P98_09375 [ASV19484.1]
GT119 (2): B8P98_23260 [ASV22001.1]; B8P98_20350 [ASV21470.1]
GT120 (1): B8P98_26815 [ASV22629.1]
GT121 (1): B8P98_00770 [ASV22820.1]
PL22 (1): B8P98_04700 [ASV18637.1]
CE4 (1): B8P98_13625 [ASV20251.1]
CE4+GH153 (1): B8P98_25600 (PgaB) [ASV23028.1]
CE8 (1): B8P98_19700 [ASV21366.1]
CE9 (1): B8P98_20185 [ASV21447.1]
CE11 (1): B8P98_23225 [ASV21994.1]
CBM34+GH13 (1): B8P98_21845 [ASV21746.1]
CBM41+CBM48+GH13 (1): B8P98_22815 [ASV21914.1]
CBM48+GH13 (2): B8P98_01640 (GlgB) [ASV18083.1]; B8P98_01645 (GlgX) [ASV18084.1]
CBM50 (3): B8P98_04225 [ASV18556.1]; B8P98_05620 (NlpD) [ASV18811.1]; B8P98_10465 [ASV19674.1]